Adenosylcobalamin biosynthesis in Botrimarina mediterranea

Class: Cofactor biosynthesis. Proteins placed by automatic annotation (unreviewed entries).

Sub-pathway: adenosylcobalamin from cob(II)yrinate a,c-diamide
Step 2 of 7: corrinoid adenosyltransferase (EC 2.5.1.17). Genes: yvqK (Spa11_41650, A0A518KDR8)
  2 cob(II)alamin + reduced [electron-transfer flavoprotein] + 2 ATP = 2 adenosylcob(III)alamin + 2 triphosphate + oxidized [electron-transfer flavoprotein] + 3 H(+) [RHEA:28671]
  2 cob(II)yrinate a,c diamide + reduced [electron-transfer flavoprotein] + 2 ATP = 2 adenosylcob(III)yrinate a,c-diamide + 2 triphosphate + oxidized [electron-transfer flavoprotein] + 3 H(+) [RHEA:11528]

Not placed at a step:
Other members. Genes: cobL (Spa11_08500, A0A518K4E6)
